# Pyruvate metabolism - Aquicella siphonis
KEGG pathway asip00620
Organism: Aquicella siphonis (Prokaryotes > Bacteria > other Gammaproteobacteria > Aquicella)
Genes are placed on KEGG's reference pathway by orthology. The organism may not use every step.
Class: Metabolism > Carbohydrate metabolism

Pyruvate oxidation, pyruvate => acetyl-CoA (module M00307, complete in this genome):
1) Pyruvate + Thiamin diphosphate => 2-(alpha-Hydroxyethyl)thiamine diphosphate. Pyruvate + Thiamin diphosphate <=> 2-(alpha-Hydroxyethyl)thiamine diphosphate + CO2 (R00014, EC 1.2.4.1). Catalysed by pyruvate dehydrogenase E1 component: aceE (AQUSIP_05630).
2) 2-(alpha-Hydroxyethyl)thiamine diphosphate + Enzyme N6-(lipoyl)lysine <=> [Dihydrolipoyllysine-residue acetyltransferase] S-acetyldihydrolipoyllysine + Thiamin diphosphate (R03270, EC 1.2.4.1). Catalysed by pyruvate dehydrogenase E1 component: aceE.
3) [Dihydrolipoyllysine-residue acetyltransferase] S-acetyldihydrolipoyllysine <=> Acetyl-CoA + Enzyme N6-(dihydrolipoyl)lysine. Acetyl-CoA + Enzyme N6-(dihydrolipoyl)lysine <=> CoA + [Dihydrolipoyllysine-residue acetyltransferase] S-acetyldihydrolipoyllysine (R02569, EC 2.3.1.12). Catalysed by pyruvate dehydrogenase E2 component (dihydrolipoyllysine-residue acetyltransferase): aceF (AQUSIP_05640).
  Alternative to steps 1-3: Pyruvate => Acetyl-CoA. Pyruvate + CoA + NAD+ <=> Acetyl-CoA + CO2 + NADH + H+ (R00209, EC 1.2.1.104). Catalysed by pyruvate dehydrogenase E1 component: aceE; dihydrolipoyl dehydrogenase: lpdA (AQUSIP_05650); pyruvate dehydrogenase E2 component (dihydrolipoyllysine-residue acetyltransferase): aceF.
4) Enzyme N6-(dihydrolipoyl)lysine <=> Enzyme N6-(lipoyl)lysine. Enzyme N6-(dihydrolipoyl)lysine + NAD+ <=> Enzyme N6-(lipoyl)lysine + NADH + H+ (R07618, EC 1.8.1.4). Catalysed by dihydrolipoyl dehydrogenase: lpdA.

Further reactions:
  (S)-Malate <=> Pyruvate + CO2. (S)-Malate + NADP+ <=> Pyruvate + CO2 + NADPH + H+ (R00216, EC 1.1.1.40). Catalysed by malate dehydrogenase (oxaloacetate-decarboxylating)(NADP+): maeB (AQUSIP_18950).
  Oxaloacetate <=> (S)-Malate. (S)-Malate + NAD+ <=> Oxaloacetate + NADH + H+ (R00342, EC 1.1.1.37). Catalysed by malate dehydrogenase: mdh (AQUSIP_20570).
  Pyruvate <=> Phosphoenolpyruvate. ATP + Pyruvate + H2O <=> AMP + Phosphoenolpyruvate + Orthophosphate (R00199, EC 2.7.9.2). Catalysed by pyruvate, water dikinase: ppsA_2 (AQUSIP_25310).
  Phosphoenolpyruvate => Pyruvate. ATP + Pyruvate <=> ADP + Phosphoenolpyruvate (R00200, EC 2.7.1.40). Catalysed by pyruvate kinase: pykA (AQUSIP_01560).
  Acetyl phosphate => Acetate. Acetyl phosphate + H2O <=> Acetate + Orthophosphate (R00317, EC 3.6.1.7). Catalysed by acylphosphatase: acyP (AQUSIP_19590).
  Acetate <=> Acetyl adenylate. ATP + Acetate <=> Diphosphate + Acetyl adenylate (R00316, EC 6.2.1.1). Catalysed by acetyl-CoA synthetase: acs (AQUSIP_22950), acsA (AQUSIP_19300).
  Acetyl adenylate <=> Acetyl-CoA. Acetyl adenylate + CoA <=> AMP + Acetyl-CoA (R00236, EC 6.2.1.1). Catalysed by acetyl-CoA synthetase: acs, acsA.
  Acetyl-CoA => Acetoacetyl-CoA. 2 Acetyl-CoA <=> CoA + Acetoacetyl-CoA (R00238, EC 2.3.1.9). Catalysed by acetyl-CoA C-acetyltransferase: thlA_1 (AQUSIP_11830), fadI (AQUSIP_13600), thlA_2 (AQUSIP_26240).
  (S)-Malate <=> Pyruvate. (S)-Malate + NAD+ <=> Pyruvate + CO2 + NADH + H+ (R00214, EC 1.1.1.38). Catalysed by malate dehydrogenase (oxaloacetate-decarboxylating): maeA_1 (AQUSIP_03210), maeA_2 (AQUSIP_05420).
  Pyruvate => Acetate. Pyruvate + Ubiquinone + H2O <=> Acetate + Ubiquinol + CO2 (R03145, EC 1.2.5.1). Catalysed by pyruvate dehydrogenase (quinone): poxB (AQUSIP_08570).
  Acetyl-CoA => Malonyl-CoA. ATP + Acetyl-CoA + HCO3- <=> ADP + Orthophosphate + Malonyl-CoA (R00742, EC 6.4.1.2). Catalysed by acetyl-CoA carboxylase, biotin carboxylase subunit: accC (AQUSIP_19940); acetyl-CoA carboxylase carboxyl transferase subunit alpha: accA (AQUSIP_10810); acetyl-CoA carboxylase carboxyl transferase subunit beta: accD (AQUSIP_11580); acetyl-CoA carboxylase biotin carboxyl carrier protein: accB (AQUSIP_19930).
  Oxaloacetate <=> Phosphoenolpyruvate. ATP + Oxaloacetate <=> ADP + Phosphoenolpyruvate + CO2 (R00341, EC 4.1.1.49). Catalysed by phosphoenolpyruvate carboxykinase (ATP): pckA (AQUSIP_00310).
  Phosphoenolpyruvate => Pyruvate. Nucleoside triphosphate + Pyruvate <=> NDP + Phosphoenolpyruvate (R02320, EC 2.7.1.40). Catalysed by pyruvate kinase: pykA.
  (S)-Malate <=> Fumarate. (S)-Malate <=> Fumarate + H2O (R01082, EC 4.2.1.2). Catalysed by fumarate hydratase, class II: fumC (AQUSIP_14020).
  Ethanol <=> Acetaldehyde. Ethanol + NADP+ <=> Acetaldehyde + NADPH + H+ (R00746, EC 1.1.1.2). Catalysed by alcohol dehydrogenase (NADP+): adhC2 (AQUSIP_23120).
  Acetaldehyde <=> Acetate. Acetaldehyde + NAD+ + H2O <=> Acetate + NADH + H+ (R00710, EC 1.2.1.3). Catalysed by aldehyde dehydrogenase (NAD+): alkH (AQUSIP_26300).
  Ethanol <=> Acetaldehyde. Ethanol + NAD+ <=> Acetaldehyde + NADH + H+ (R00754, EC 1.1.1.1). Catalysed by S-(hydroxymethyl)glutathione dehydrogenase / alcohol dehydrogenase: flhA_1 (AQUSIP_09050); alcohol dehydrogenase, propanol-preferring: adhA (AQUSIP_05260).
  (R)-S-Lactoylglutathione => (R)-Lactate. (R)-S-Lactoylglutathione + H2O <=> Glutathione + (R)-Lactate (R01736, EC 3.1.2.6). Catalysed by hydroxyacylglutathione hydrolase: gloB (AQUSIP_01850).
  (R)-Lactaldehyde <=> Methylglyoxal. (R)-Lactaldehyde + NAD+ <=> Methylglyoxal + NADH + H+ (R02527, EC 1.1.1.79). Catalysed by glyoxylate/hydroxypyruvate reductase: ghrA (AQUSIP_08990).

Modules complete in this genome:
  Pyruvate oxidation, pyruvate => acetyl-CoA (M00307)
